Phospholipid metabolism in Paraburkholderia eburnea

Class: Lipid metabolism. Proteins placed by automatic annotation (unreviewed entries).

Member: acyl phosphate:glycerol-3-phosphate acyltransferase (EC 2.3.1.275). Genes: plsY (B0G62_101403, A0A2S4MNS9)
  an acyl phosphate + sn-glycerol 3-phosphate = a 1-acyl-sn-glycero-3-phosphate + phosphate [RHEA:34075]
Member: phosphate acyltransferase (EC 2.3.1.274). Genes: plsX (B0G62_1126, A0A2S4M312)
  a fatty acyl-[ACP] + phosphate = an acyl phosphate + holo-[ACP] [RHEA:42292]
